Fatty acids biosynthesis in Desulfobulbus oralis HOT041ORNL

Genome GCF_002952055.1 (Thermodesulfobacteriota); 10 of 15 orthologous groups present.

- AccB, Biotin carboxyl carrier protein (COG0511): CAY53_RS13495 (WP_104936576.1, 126 aa)
- AccC, Biotin carboxylase (COG0439; EC 6.3.4.14): CAY53_RS04435 (WP_104936105.1, 391 aa)
- FabD, Malonyl CoA-acyl carrier protein transacylase (COG0331; EC 2.3.1.39): CAY53_RS04705 (WP_104936144.1, 316 aa)
- FabH, 3-oxoacyl-[acyl-carrier-protein] synthase III (COG0332; EC 2.3.1.41;EC 2.3.1.180): CAY53_RS00370 (WP_104935452.1, 325 aa), CAY53_RS08405 (WP_104936730.1, 343 aa)
- FabG, 3-oxoacyl-[acyl-carrier-protein] reductase (COG1028; EC 1.1.1.100): CAY53_RS00350 (WP_104935448.1, 248 aa), CAY53_RS00880 (WP_104937379.1, 275 aa), CAY53_RS05335 (WP_104936248.1, 256 aa), CAY53_RS10385 (WP_104937040.1, 247 aa), CAY53_RS11740 (WP_104937257.1, 244 aa)
- FabA, 3-hydroxymyristoyl/3-hydroxydecanoyl-[acyl carrier protein] dehydratase (COG0764; EC 4.2.1.59): CAY53_RS09205 (WP_245874792.1, 155 aa), CAY53_RS10380 (WP_104937039.1, 149 aa), CAY53_RS11775 (WP_104937262.1, 207 aa)
- FabI, Enoyl-[acyl-carrier-protein] reductase (COG0623; EC 1.3.1.9): CAY53_RS08395 (WP_104936729.1, 267 aa)
- FabB, 3-oxoacyl-[acyl-carrier-protein] synthase (COG0304; EC 2.3.1.41): CAY53_RS00340 (WP_104935446.1, 412 aa), CAY53_RS03680 (WP_104935987.1, 402 aa), CAY53_RS03970 (WP_104936033.1, 417 aa), CAY53_RS10405 (WP_104937044.1, 412 aa), CAY53_RS11755 (WP_219842675.1, 714 aa), CAY53_RS11790 (WP_104937265.1, 416 aa), CAY53_RS11795 (WP_104937266.1, 421 aa)
- CaiA, Acyl-CoA dehydrogenase (COG1960; EC 1.3.99.-): CAY53_RS00365 (WP_104935451.1, 382 aa)
- AcpP, Acyl carrier protein (COG0236): CAY53_RS00270 (WP_104935433.1, 1444 aa), CAY53_RS00345 (WP_146106526.1, 78 aa), CAY53_RS01610 (WP_104935661.1, 1322 aa), CAY53_RS04985 (WP_104936191.1, 224 aa), CAY53_RS10400 (WP_104937043.1, 83 aa), CAY53_RS11750 (WP_146106516.1, 89 aa), CAY53_RS11775 (WP_104937262.1, 207 aa)
Not found in this genome: AccA (COG0825), AccD (COG0777), PaaJ (COG0183), FadB (COG1250), CaiD (COG1024)
